Organism: Cucumis sativus L.
Source: MapMan bin assignment (PLAZA 5.0)

Genes assigned to this bin (1):
- CsaV3_1G008090

MapMan bin: Protein biosynthesis > ribosome biogenesis > rRNA biosynthesis > ITS2 rRNA removal > polynucleotide kinase (GRC3)
Identifier: 17.1.1.9.2
Parent bin: Protein biosynthesis > ribosome biogenesis > rRNA biosynthesis > ITS2 rRNA removal
